Alpha-ribazole biosynthesis in Melghirimyces algeriensis

Class: Nucleoside biosynthesis. Proteins placed by automatic annotation (unreviewed entries).

Sub-pathway: alpha-ribazole from 5,6-dimethylbenzimidazole
Step 1 of 2: nicotinate-nucleotide--dimethylbenzimidazole phosphoribosyltransferase (EC 2.4.2.21). Genes: cobT (SAMN06264849_106188, A0A521DPX7), cobT (SAMN06264849_11262, A0A521F494)
  5,6-dimethylbenzimidazole + nicotinate beta-D-ribonucleotide = alpha-ribazole 5'-phosphate + nicotinate + H(+) [RHEA:11196]
